A KEGG organism pathway
Organism: Proteus sp. CD3 (Prokaryotes > Bacteria > Enterobacteria > Proteus)
Projected from a reference pathway through KEGG orthologs, so not all of it need apply to this organism.

## Reaction sequence 1
1. Acetyl-CoA + Oxaloacetate <=> Citrate. Citrate + CoA <=> Acetyl-CoA + H2O + Oxaloacetate (R00351, EC 2.3.3.1). Catalysed by citrate synthase: BTA34_03995.
2. Citrate <=> cis-Aconitate. Citrate <=> cis-Aconitate + H2O (R01325, EC 4.2.1.3). Catalysed by aconitate hydratase: BTA34_07035; aconitate hydratase 2 / 2-methylisocitrate dehydratase: BTA34_11685.
3. cis-Aconitate <=> Isocitrate. Isocitrate <=> cis-Aconitate + H2O (R01900, EC 4.2.1.3). Catalysed by aconitate hydratase: BTA34_07035; aconitate hydratase 2 / 2-methylisocitrate dehydratase: BTA34_11685.
4. Isocitrate => Glyoxylate. Isocitrate <=> Succinate + Glyoxylate (R00479, EC 4.1.3.1). Catalysed by isocitrate/methylisocitrate lyase: BTA34_15090.
5. Acetyl-CoA + Glyoxylate <=> (S)-Malate. (S)-Malate + CoA <=> Acetyl-CoA + H2O + Glyoxylate (R00472, EC 2.3.3.9). Catalysed by malate synthase: BTA34_15095.
6. (S)-Malate <=> Oxaloacetate. (S)-Malate + NAD+ <=> Oxaloacetate + NADH + H+ (R00342, EC 1.1.1.37). Catalysed by malate dehydrogenase: BTA34_00105.

## Further reactions
* Propanoyl-CoA => (S)-Methylmalonyl-CoA. ATP + Propanoyl-CoA + HCO3- <=> ADP + Orthophosphate + (S)-Methylmalonyl-CoA (R01859, EC 6.4.1.3). Catalysed by acetyl-CoA/propionyl-CoA/long-chain acyl-CoA carboxylase, biotin carboxylase, biotin carboxyl carrier protein: BTA34_00805.
* 2-Phosphoglycolate => Glycolate. 2-Phosphoglycolate + H2O <=> Glycolate + Orthophosphate (R01334, EC 3.1.3.18). Catalysed by phosphoglycolate phosphatase: BTA34_16480.
* Hydrogen peroxide => Oxygen. 2 Hydrogen peroxide <=> Oxygen + 2 H2O (R00009, EC 1.11.1.6). Catalysed by catalase: BTA34_10360.
* Glycine => L-Serine. 5,10-Methylenetetrahydrofolate + Glycine + H2O <=> Tetrahydrofolate + L-Serine (R00945, EC 2.1.2.1). Catalysed by glycine hydroxymethyltransferase: BTA34_11080.
* Hydroxypyruvate => D-Glycerate. D-Glycerate + NAD+ <=> Hydroxypyruvate + NADH + H+ (R01388, EC 1.1.1.81). Catalysed by glyoxylate/hydroxypyruvate/2-ketogluconate reductase: BTA34_11435; glyoxylate/hydroxypyruvate reductase: ghrA (BTA34_08465).
* Hydroxypyruvate => D-Glycerate. D-Glycerate + NADP+ <=> Hydroxypyruvate + NADPH + H+ (R01392, EC 1.1.1.79, 1.1.1.81). Catalysed by glyoxylate/hydroxypyruvate/2-ketogluconate reductase: BTA34_11435; glyoxylate/hydroxypyruvate reductase: ghrA.
* Glycine => Ammonia. Glycine + Tetrahydrofolate + NAD+ <=> 5,10-Methylenetetrahydrofolate + Ammonia + CO2 + NADH + H+ (R01221, EC 1.4.1.27). Catalysed by glycine cleavage system P protein (glycine dehydrogenase): BTA34_11585; dihydrolipoyl dehydrogenase: BTA34_11690; glycine cleavage system T protein (aminomethyltransferase): gcvT (BTA34_11595); glycine cleavage system H protein: BTA34_11590.
* Formate <=> CO2. Formate + NAD+ <=> H+ + CO2 + NADH (R00519, EC 1.17.1.9). Catalysed by formate dehydrogenase major subunit: BTA34_16755, BTA34_16760; formate dehydrogenase iron-sulfur subunit: BTA34_16240, BTA34_16750; formate dehydrogenase subunit gamma: BTA34_16245, BTA34_16745.
* Glycolate <=> Glyoxylate. Glycolate + NADP+ <=> Glyoxylate + NADPH + H+ (R00465, EC 1.1.1.79). Catalysed by glyoxylate/hydroxypyruvate/2-ketogluconate reductase: BTA34_11435; glyoxylate/hydroxypyruvate reductase: ghrA.
* L-Glutamate => L-Glutamine. ATP + L-Glutamate + Ammonia <=> ADP + Orthophosphate + L-Glutamine (R00253, EC 6.3.1.2). Catalysed by glutamine synthetase: BTA34_15690.
* D-Glycerate => 2-Phospho-D-glycerate. D-Glycerate + ATP <=> 2-Phospho-D-glycerate + ADP (R08572, EC 2.7.1.165). Catalysed by glycerate 2-kinase: BTA34_01070.
* Acetate => Acetyl-CoA. ATP + Acetate + CoA <=> AMP + Diphosphate + Acetyl-CoA (R00235, EC 6.2.1.1). Catalysed by acetyl-CoA synthetase: BTA34_16500.
* 4-Hydroxy-2-oxoglutarate <=> Pyruvate + Glyoxylate (R00470, EC 4.1.3.42). Catalysed by 2-dehydro-3-deoxyphosphogluconate aldolase / (4S)-4-hydroxy-2-oxoglutarate aldolase: BTA34_12180, BTA34_15080.
* N-Formylderivatives => Formate. 10-Formyltetrahydrofolate + H2O <=> Formate + Tetrahydrofolate (R00944, EC 3.5.1.10). Catalysed by formyltetrahydrofolate deformylase: BTA34_08950.

## Compounds on the reference map, across all species
Oxygen; CO2; Ammonia; Pyruvate; Acetyl-CoA; L-Glutamate; 2-Oxoglutarate; Hydrogen peroxide; Acetate; Oxaloacetate; Glycine; Succinate; Glyoxylate; L-Aspartate; Formate; L-Glutamine; L-Serine; Succinyl-CoA; Propanoyl-CoA; Glycerone phosphate; Butanoyl-CoA; (S)-Malate; Citrate; Glycolate; Hydroxypyruvate; 3-Phospho-D-glycerate; Oxalate; D-Glycerate; Glycolaldehyde; Isocitrate; Oxalyl-CoA; Acetoacetyl-CoA; cis-Aconitate; meso-Tartaric acid; 2-Phospho-D-glycerate; (S)-Methylmalonyl-CoA; Formyl-CoA; Crotonoyl-CoA; Pentanoyl-CoA; (R,R)-Tartaric acid; Dihydroxyfumarate; 2-Phosphoglycolate; 4-Hydroxy-2-oxoglutarate; 2-Hydroxy-3-oxopropanoate; D-Ribulose 1,5-bisphosphate; (R)-Methylmalonyl-CoA; Ethylene glycol; Mesaconate; 3-Ethylmalate; 3-Oxalomalate; 3-Propylmalate; Formyl phosphate; 2-Hydroxy-3-oxoadipate; 2-Hydroxy-3-oxosuccinate; trans-2,3-Epoxysuccinate; (R)-3-Hydroxybutanoyl-CoA; L-threo-3-Methylaspartate; L-Malyl-CoA; Iminoaspartate; L-erythro-3-Methylmalyl-CoA; 2-Methylfumaryl-CoA; N-Formylderivatives; (2S)-Ethylmalonyl-CoA; (2S)-Methylsuccinyl-CoA; D-erythro-3-Hydroxyaspartate; (2R)-Ethylmalonyl-CoA; D-Ribulose 1-phosphate

Name of this pathway: Glyoxylate and dicarboxylate metabolism - Proteus sp. CD3
KEGG pathway prot00630
Class: Metabolism > Carbohydrate metabolism

## Modules complete in this genome
* Glyoxylate cycle (M00012)
* Glycine cleavage system (M00621)

## Related pathways
* Glycolysis / Gluconeogenesis; Citrate cycle (TCA cycle); Pentose phosphate pathway; Ascorbate and aldarate metabolism; Fatty acid degradation; Purine metabolism; Alanine, aspartate and glutamate metabolism; Glycine, serine and threonine metabolism; Cysteine and methionine metabolism; Pyruvate metabolism; Carbon fixation by Calvin cycle; Vitamin B6 metabolism; Nitrogen metabolism
